MapMan bin: Solute transport > channels > CorA family
Species: Eucalyptus grandis
Database: MapMan bin assignment (PLAZA 5.0)
Identifier: 24.3.3
Parent bin: Solute transport > channels
Child terms with annotated genes: Solute transport > channels > CorA family > metal cation transporter (MRS/MGT) (20); Solute transport > channels > CorA family > metal cation transporter (CorA) (5)

Solute transport > channels > CorA family > metal cation transporter (MRS/MGT) (20):
Eucgr.G00531, Eucgr.H00214, Eucgr.I00046, Eucgr.I00093, Eucgr.I01045, Eucgr.J03122, LOC104416119, LOC104418017, LOC104419983, LOC104421246, LOC104423233, LOC104424197, LOC104426607, LOC104430288, LOC104433376, LOC104449218, LOC104450633, LOC104452948, LOC104452949, LOC104456136

Solute transport > channels > CorA family > metal cation transporter (CorA) (5):
LOC104440825, Eucgr.A01984, LOC104419854, Eucgr.A01987, LOC104441893
